# Sulfur relay system - Emiliania huxleyi
KEGG pathway ehx04122
Organism: Emiliania huxleyi (Eukaryotes > Protists > other Eukaryota > Haptophyta)
Genes are placed on KEGG's reference pathway by orthology. The organism may not use every step.
Class: Genetic Information Processing > Folding, sorting and degradation

Interactions and regulation (reference wiring, genes placed by orthology):
- Key: -> activation, -| inhibition, => induced expression, =| repressed expression, --- binding, -+- dissociation, ..> indirect effect, -/- lost interaction, ... state change.
- EMIHUDRAFT_257726 [iscS]/EMIHUDRAFT_417393 [iscS]/EMIHUDRAFT_424605 [iscS] -> EMIHUDRAFT_249560 [TST]/EMIHUDRAFT_416815 [TST]
- EMIHUDRAFT_454165 [MOCS2B] --- EMIHUDRAFT_198355 [MOCS2A]/EMIHUDRAFT_257958 [MOCS2A]

Genes:
- EMIHUDRAFT_257726: hypothetical protein [K04487; EC 2.8.1.7]
- EMIHUDRAFT_417393: cysteine desulfurase NFS1 [K04487; EC 2.8.1.7]
- EMIHUDRAFT_424605: cysteine desulfurase NFS1 [K04487; EC 2.8.1.7]
- EMIHUDRAFT_249560: hypothetical protein [K01011; EC 2.8.1.1, 2.8.1.2]
- EMIHUDRAFT_416815: 3-mercaptopyruvate sulfurtransferase [K01011; EC 2.8.1.1, 2.8.1.2]
- EMIHUDRAFT_198355: hypothetical protein [K21232]
- EMIHUDRAFT_257958: hypothetical protein [K21232]
- EMIHUDRAFT_454165: hypothetical protein [K03635; EC 2.8.1.12]
